A KEGG organism pathway
Organism: Ectopseudomonas mendocina ymp (Prokaryotes > Bacteria > other Gammaproteobacteria > Ectopseudomonas)
Derived from the reference map by orthology, which does not show that the pathway is active here.

Reaction sequence 1:
1. D-Erythrose 4-phosphate <=> 4-Phospho-D-erythronate. D-Erythrose 4-phosphate + NAD+ + H2O <=> 4-Phospho-D-erythronate + NADH + H+ (R01825, EC 1.2.1.72). Catalysed by D-erythrose 4-phosphate dehydrogenase: Pmen_0459.
2. 4-Phospho-D-erythronate <=> 2-Oxo-3-hydroxy-4-phosphobutanoate. 4-Phospho-D-erythronate + NAD+ <=> 2-Oxo-3-hydroxy-4-phosphobutanoate + NADH + H+ (R04210, EC 1.1.1.290). Catalysed by erythronate-4-phosphate dehydrogenase: Pmen_1908.
3. 2-Oxo-3-hydroxy-4-phosphobutanoate <=> O-Phospho-4-hydroxy-L-threonine. O-Phospho-4-hydroxy-L-threonine + 2-Oxoglutarate <=> 2-Oxo-3-hydroxy-4-phosphobutanoate + L-Glutamate (R05085, EC 2.6.1.52). Catalysed by phosphoserine aminotransferase: Pmen_1849.
4. O-Phospho-4-hydroxy-L-threonine => 2-Amino-3-oxo-4-phosphonooxybutyrate. O-Phospho-4-hydroxy-L-threonine + NAD+ <=> 2-Amino-3-oxo-4-phosphonooxybutyrate + NADH + H+ (R05681, EC 1.1.1.262). Catalysed by 4-hydroxythreonine-4-phosphate dehydrogenase: Pmen_4012.
5. 2-Amino-3-oxo-4-phosphonooxybutyrate => 3-Amino-2-oxopropyl phosphate. 2-Amino-3-oxo-4-phosphonooxybutyrate <=> 3-Amino-2-oxopropyl phosphate + CO2 (R07406, EC 1.1.1.262). Catalysed by 4-hydroxythreonine-4-phosphate dehydrogenase: Pmen_4012.
6. 3-Amino-2-oxopropyl phosphate => Pyridoxine phosphate. 3-Amino-2-oxopropyl phosphate + 1-Deoxy-D-xylulose 5-phosphate <=> Pyridoxine phosphate + Orthophosphate + 2 H2O (R05838, EC 2.6.99.2). Catalysed by pyridoxine 5-phosphate synthase: Pmen_1478.
7. Pyridoxine phosphate => Pyridoxal phosphate. Pyridoxine phosphate + Oxygen <=> Hydrogen peroxide + Pyridoxal phosphate (R00278, EC 1.4.3.5). Catalysed by pyridoxamine 5'-phosphate oxidase: Pmen_1436.

Further reactions:
O-Phospho-4-hydroxy-L-threonine => 4-Hydroxy-L-threonine. O-Phospho-4-hydroxy-L-threonine + H2O <=> 4-Hydroxy-L-threonine + Orthophosphate (R05086, EC 4.2.3.1). Catalysed by threonine synthase: Pmen_3393.
Pyridoxine <=> Pyridoxal. Pyridoxine + Oxygen <=> Pyridoxal + Hydrogen peroxide (R01711, EC 1.4.3.5). Catalysed by pyridoxamine 5'-phosphate oxidase: Pmen_1436.
Pyridoxamine phosphate => Pyridoxal phosphate. Pyridoxamine phosphate + H2O + Oxygen <=> Pyridoxal phosphate + Ammonia + Hydrogen peroxide (R00277, EC 1.4.3.5). Catalysed by pyridoxamine 5'-phosphate oxidase: Pmen_1436.
Pyridoxamine <=> Pyridoxal. Pyridoxamine + H2O + Oxygen <=> Pyridoxal + Ammonia + Hydrogen peroxide (R01710, EC 1.4.3.5). Catalysed by pyridoxamine 5'-phosphate oxidase: Pmen_1436.

Compounds on the reference map, across all species:
Pyridoxal phosphate; L-Glutamine; D-Ribose 5-phosphate; D-Glyceraldehyde 3-phosphate; Succinate semialdehyde; Pyridoxal; Glycolaldehyde; D-Erythrose 4-phosphate; Pyridoxine; Pyridoxamine; Pyridoxine phosphate; Pyridoxamine phosphate; 4-Pyridoxate; 4-Pyridoxolactone; 2-(Acetamidomethylene)succinate; 3-Hydroxy-2-methylpyridine-5-carboxylate; 4-Phospho-D-erythronate; 2-(Hydroxymethyl)-4-oxobutanoate; 3-Hydroxy-2-methylpyridine-4,5-dicarboxylate; 2-(Hydroxymethyl)-3-(acetamidomethylene)succinate; 3-Hydroxy-4-hydroxymethyl-2-methylpyridine-5-carboxylate; 2-Methyl-3-hydroxy-5-formylpyridine-4-carboxylate; Isopyridoxal; 5-Pyridoxolactone; 2-Oxo-3-hydroxy-4-phosphobutanoate; O-Phospho-4-hydroxy-L-threonine; 4-Hydroxy-L-threonine; 2-Amino-3-oxo-4-phosphonooxybutyrate; 3-Amino-2-oxopropyl phosphate

Name of this pathway: Vitamin B6 metabolism - Ectopseudomonas mendocina ymp
KEGG pathway pmy00750
Class: Metabolism > Metabolism of cofactors and vitamins

Modules complete in this genome:
Pyridoxal phosphate biosynthesis, erythrose-4P => pyridoxal-P (M00124)

Related pathways:
Glycolysis / Gluconeogenesis; Pentose phosphate pathway; Glyoxylate and dicarboxylate metabolism; Butanoate metabolism; Thiamine metabolism
